4 hydroxyphenylacetate catabolism in Rufibacter ruber CCM 8646
Subsystem of EMBL GEMs Rufibacter ruber CCM 8646, a genome-scale metabolic model of Rufibacter ruber CCM 8646. It holds 6 reactions and 3 genes.
The model file names no subsystems; reactions are grouped by the subsystem or pathway that their identifiers have in BiGG, VMH, KEGG or MetaCyc, so a group may be only a fragment of its pathway.

reaction | equation | compartment | EC | gene rule | PMID
DHPDO: 3 4 dihydroxyphenylacetate 2 3 dioxygenase | O2 + 3-4-Dihydroxyphenylacetate → H+ + 2-Hydroxy-5-carboxymethylmuconate-Semialdehyde | cytosol | 1.13.11.15 | - | -
CMCMSAD: 4 carboxy 2 hydroxymuconate 6 semialdehyde dehydrogenase | H2O + NAD+ + 2-Hydroxy-5-carboxymethylmuconate-Semialdehyde → 2 H+ + NADH + 5-Carboxymethyl-2-hydroxymuconate | cytosol | 1.2.1.60 | WP_066838517.1 | -
CMHMI: 5 carboxymethyl 2 hydroxymuconate delta isomerase | 5-Carboxymethyl-2-hydroxymuconate → 5-Carboxy-2-oxohept-3-enedioate | cytosol | 5.3.3.10 | WP_066839356.1 | -
OPTCCL: 5 carboxy 2 oxohept 3 enedioate decarboxylation | H+ + 5-Carboxy-2-oxohept-3-enedioate → CO2 + 2-Hydroxyhepta-2-4-dienedioate | cytosol | - | WP_066837735.1 | -
2HH24DDH: 2hh24dd hydratase | H2O + 2-Hydroxyhepta-2-4-dienedioate → 4-Hydroxy-2-ketopimelate | cytosol | - | - | -
4H2KPILY: 4h2kpi Lyase | 4-Hydroxy-2-ketopimelate → Pyruvate + Succinic semialdehyde | cytosol | 4.1.2.52 | - | -

Genes: WP_066838517.1, WP_066839356.1, WP_066837735.1